Pathway: Carbapenem biosynthesis - Dichomitus squalens
KEGG pathway dsq00332
Organism: Dichomitus squalens (Eukaryotes > Fungi > Basidiomycetes > Agaricomycetes)
The steps and any description are KEGG's general ones. This genome's genes are matched to them by orthology.
Class: Metabolism > Biosynthesis of other secondary metabolites

[Reactions]
  L-Glutamate => L-Glutamyl 5-phosphate. ATP + L-Glutamate <=> ADP + L-Glutamyl 5-phosphate (R00239, EC 2.7.2.11). Catalysed by glutamate 5-kinase: DICSQDRAFT_154530.
  L-Glutamyl 5-phosphate => L-Glutamate 5-semialdehyde. L-Glutamate 5-semialdehyde + Orthophosphate + NADP+ <=> L-Glutamyl 5-phosphate + NADPH + H+ (R03313, EC 1.2.1.41). Catalysed by glutamate-5-semialdehyde dehydrogenase: DICSQDRAFT_133706.
